TCA cycle in Telluria mixta ACM 1762

Genome GCF_029223865.1 (Betaproteobacteria); 15 of 16 orthologous groups present.

- GltA, Citrate synthase (COG0372; EC 2.3.3.16): P0M04_RS00155 (WP_259451982.1, 386 aa), P0M04_RS17185 (WP_259447860.1, 433 aa)
- AcnA, Aconitase A (COG1048; EC 4.2.1.3): P0M04_RS00145 (WP_259451984.1, 866 aa), P0M04_RS17135 (WP_259452818.1, 902 aa)
- AcnB, Aconitase B (COG1049; EC 4.2.1.3): P0M04_RS19730 (WP_259447416.1, 861 aa)
- Icd, Isocitrate dehydrogenase (COG0538; EC 1.1.1.42): P0M04_RS00215 (WP_259451972.1, 417 aa)
- IcdM, Isocitrate dehydrogenase (COG2838; EC 1.1.1.42): P0M04_RS14355 (WP_259449933.1, 744 aa)
- LeuB, Isocitrate dehydrogenase (COG0473; EC 1.1.1.42): P0M04_RS16245 (WP_259451537.1, 371 aa), P0M04_RS16640 (WP_259452892.1, 356 aa), P0M04_RS17685 (WP_259447773.1, 364 aa), P0M04_RS19660 (WP_259447429.1, 362 aa)
- SucA, 2-oxoglutarate dehydrogenase complex, dehydrogenase (E1) component (COG0567; EC 1.2.4.2): P0M04_RS17380 (WP_259447822.1, 951 aa)
- SucD, Succinyl-CoA synthetase, alpha subunit (COG0074; EC 6.2.1.5): P0M04_RS11740 (WP_056124704.1, 293 aa)
- SucC, Succinyl-CoA synthetase, beta subunit (COG0045; EC 6.2.1.5): P0M04_RS11735 (WP_259450656.1, 389 aa)
- SdhA, Succinate dehydrogenase, flavoprotein subunit (COG1053; EC 1.3.5.1): P0M04_RS05690 (WP_259447984.1, 578 aa), P0M04_RS06690 (WP_259448165.1, 576 aa), P0M04_RS17170 (WP_281042032.1, 592 aa), P0M04_RS30595 (WP_259450312.1, 582 aa)
- SdhB/FrdB, Succinate dehydrogenase, Fe-S protein subunit (COG0479; EC 1.3.5.1): P0M04_RS17175 (WP_281042033.1, 236 aa)
- TtdA, Fumarate hydratase class I, N-terminal domain (COG1951; EC 4.2.1.2): P0M04_RS01850 (WP_259449022.1, 511 aa)
- FumA, Fumarate hydratase class I, C-terminal domain (COG1838; EC 4.2.1.2): P0M04_RS01850 (WP_259449022.1, 511 aa)
- FumC, Fumarase hydratase, class II (COG0114; EC 4.2.1.2): P0M04_RS00915 (WP_259452363.1, 464 aa)
- Mdh, Malate dehydrogenase (COG0039; EC 1.1.1.37): P0M04_RS17150 (WP_259452821.1, 330 aa)
Not found in this genome: AllD (COG2055)
